Organism: Brachybacterium faecium DSM 4810. Proteins placed by automatic annotation (unreviewed entries).

Member: anhydro-N-acetylmuramic acid kinase (EC 2.7.1.170). Genes: anmK (Bfae_25410, C7MG89)
  1,6-anhydro-N-acetyl-beta-muramate + ATP + H2O = N-acetyl-D-muramate 6-phosphate + ADP + H(+) [RHEA:24952]

Pathway: peptidoglycan recycling (cell wall biogenesis) in Brachybacterium faecium DSM 4810.
